Organism: Beta vulgaris subsp. vulgaris
Source: MapMan bin assignment (MapMan store resource 534)

Chloroplast-to-nucleus factor (1):
bv5_122040_imwh

Inositol-polyphosphate 1-phosphatase (1):
bv6_132740_gqkf

Mediator (2):
bv_008900_mkqp, bv2_035780_qzju

Transcription factor (1):
bv8_199060_znkf

Transcription factor (1):
bv2_023470_huft

MapMan bin: Multi-process regulation > retrograde signalling
Identifier: 27.15
Parent bin: Multi-process regulation
Child terms with annotated genes: Multi-process regulation > retrograde signalling > chloroplast-to-nucleus signalling factor (GUN) (1); Multi-process regulation > retrograde signalling > inositol-polyphosphate 1-phosphatase (SAL) (1); Multi-process regulation > retrograde signalling > organellar-signalling mediator (RCD1) (2); Multi-process regulation > retrograde signalling > transcription factor (ANAC13/17) (1); Multi-process regulation > retrograde signalling > transcription factor (ABI4) (1)
